L-threonine biosynthesis in Cupriavidus alkaliphilus

Class: Amino-acid biosynthesis. Proteins placed by automatic annotation (unreviewed entries).

Sub-pathway: L-threonine from L-aspartate
Step 1 of 5: aspartate kinase (EC 2.7.2.4). Genes: FHX61_002807 (A0A7W4U715)
  L-aspartate + ATP = 4-phospho-L-aspartate + ADP [RHEA:23776]
Step 2 of 5: aspartate-semialdehyde dehydrogenase (EC 1.2.1.11). Genes: FHX61_000734 (A0A7W4YP56)
  L-aspartate 4-semialdehyde + phosphate + NADP(+) = 4-phospho-L-aspartate + NADPH + H(+) [RHEA:24284]
Step 4 of 5: homoserine kinase (EC 2.7.1.39). Genes: thrB (FHX61_000541, A0A7W4YNN4)
  L-homoserine + ATP = O-phospho-L-homoserine + ADP + H(+) [RHEA:13985]

Not placed at a step:
Other members. Genes: FHX61_001044 (A0A329AYU9)
